Alpha-ribazole biosynthesis in Acetobacter orientalis

Class: Nucleoside biosynthesis. Proteins placed by automatic annotation (unreviewed entries).

Sub-pathway: alpha-ribazole from 5,6-dimethylbenzimidazole
Step 1 of 2: nicotinate-nucleotide--dimethylbenzimidazole phosphoribosyltransferase (EC 2.4.2.21). Genes: cobT (Abor_001_057, A0A2Z5ZK28)
  5,6-dimethylbenzimidazole + nicotinate beta-D-ribonucleotide = alpha-ribazole 5'-phosphate + nicotinate + H(+) [RHEA:11196]
